One subsystem of Path2Models BMID000000141971, a genome-scale metabolic model of Clostridium ljungdahlii (strain ATCC 55383 / DSM 13528 / PETC): 19 reactions and 43 genes.
The model assigns no subsystems; reactions are grouped by the KEGG pathway of their KEGG reaction, so a group may be only a fragment of its pathway. Arrows are two-way because the pipeline did not curate directions.

1. ATP:L-aspartate 4-phosphotransferase, EC 2.7.2.4
   ATP + L-aspartate(1-) ⇌ 4-phosphonato-L-aspartic acid(2-) + ADP  (intracellular)
   Genes: CLJU_c32890 or CLJU_c38320 or MetaCyc_GHMO_3288_MONOMER or MetaCyc_GHMO_3831_MONOMER

2. L-Aspartate-4-semialdehyde:NADP+ oxidoreductase (phosphorylating), EC 1.2.1.11
   H(+) + 4-phosphonato-L-aspartic acid(2-) + NADPH ⇌ L-aspartate 4-semialdehyde + NADP(+) + phosphate  (intracellular)
   Genes: CLJU_c34570 or MetaCyc_GHMO_3456_MONOMER

3. L-Homoserine:NAD+ oxidoreductase, EC 1.1.1.3
   H(+) + NADH(2-) + L-aspartate 4-semialdehyde ⇌ L-homoserine zwitterion + NAD(+)  (intracellular)
   Genes: CLJU_c07150 or CLJU_c10090

4. L-homoserine:NADP+ oxidoreductase, EC 1.1.1.3
   H(+) + L-aspartate 4-semialdehyde + NADPH ⇌ L-homoserine zwitterion + NADP(+)  (intracellular)
   Genes: CLJU_c07150 or CLJU_c10090 or MetaCyc_GHMO_715_MONOMER or MetaCyc_GHMO_1009_MONOMER

5. 2,3,4,5-Tetrahydrodipicolinate:NADP+ oxidoreductase, EC 1.3.1.26
   H(+) + NADPH + (S)-2,3-dihydrodipicolinate ⇌ (S)-2,3,4,5-tetrahydrodipicolinate(2-) + NADP(+)  (intracellular)
   Genes: CLJU_c18050 or CLJU_c34550

6. LL-2,6-diaminoheptanedioate:2-oxoglutarate aminotransferase, EC 2.6.1.83
   H(+) + H2O + (S)-2,3,4,5-tetrahydrodipicolinate(2-) + L-glutamate ⇌ 2-oxoglutarate + (2S,6S)-2,6-diaminopimelic acid dizwitterion  (intracellular)
   Genes: CLJU_c14280

7. N-Succinyl-LL-2,6-diaminoheptanedioate amidohydrolase, EC 3.5.1.18
   succinate(2-) + (2S,6S)-2,6-diaminopimelic acid dizwitterion ⇌ N-(3-carboxylatopropionyl)-LL-2,6-diaminopimelate(2-) + H2O  (intracellular)
   Genes: CLJU_c17390 or MetaCyc_GHMO_1739_MONOMER

8. N-Succinyl-L-2,6-diaminoheptanedioate:2-oxoglutarate amino-transferase, EC 2.6.1.17
   L-2-succinylamino-6-oxoheptanedioate(3-) + L-glutamate ⇌ N-(3-carboxylatopropionyl)-LL-2,6-diaminopimelate(2-) + 2-oxoglutarate  (intracellular)
   Genes: CLJU_c21510 or MetaCyc_GHMO_2150_MONOMER

9. L-2-aminoadipate:2-oxoglutarate aminotransferase, EC 2.6.1.39
   2-oxoglutarate + L-2-aminoadipate ⇌ 2-oxoadipate(2-) + L-glutamate  (intracellular)
   Genes: CLJU_c19590 or CLJU_c21270

10. acetyl-CoA:2-oxoglutarate C-acetyltransferase (thioester-hydrolysing, carboxymethyl forming), EC 2.3.3.14, 4.1.3.21
   H2O + 2-oxoglutarate + acetyl-CoA(4-) ⇌ H(+) + (2R)-homocitrate + CoA  (intracellular)
   Genes: CLJU_c04970 or CLJU_c04980 or MetaCyc_GHMO_497_MONOMER or MetaCyc_GHMO_498_MONOMER

11. 2-Hydroxybutane-1,2,4-tricarboxylate hydro-lyase, EC 4.2.1.114, 4.2.1.36, 4.2.1.79
   H2O + but-1-ene-1,2,4-tricarboxylate ⇌ (2R)-homocitrate  (intracellular)
   Genes: CLJU_c06620 or CLJU_c24200 or CLJU_c30460

12. LL-2,6-Diaminoheptanedioate 2-epimerase, EC 5.1.1.7
   (2S,6S)-2,6-diaminopimelic acid dizwitterion ⇌ meso-2,6-diaminopimelic acid dizwitterion  (intracellular)
   Genes: CLJU_c10760 or MetaCyc_GHMO_1076_MONOMER

13. meso-2,6-diaminoheptanedioate carboxy-lyase (L-lysine-forming), EC 4.1.1.20
   H(+) + meso-2,6-diaminopimelic acid dizwitterion ⇌ CO(2) + L-lysinium(1+)  (intracellular)
   Genes: CLJU_c38310 or MetaCyc_GHMO_3830_MONOMER

14. UDP-N-acetylmuramoyl-L-alanyl-D-glutamate:(L)-meso-2,6-diaminoheptanedioate gamma-ligase (ADP-forming), EC 6.3.2.13
   H(+) + UDP-N-acetylmuramoyl-L-alanyl-D-gamma-glutamyl-meso-2,6-diaminoheptanedioate(4-) + ADP + phosphate ⇌ ATP + meso-2,6-diaminopimelic acid dizwitterion + UDP-N-acetylmuramoyl-L-alanyl-D-glutamate(4-)  (intracellular)
   Genes: CLJU_c10570 or MetaCyc_GHMO_620_MONOMER or MetaCyc_GHMO_1057_MONOMER

15. 2,3,4,5-Tetrahydrodipicolinate:NAD+ oxidoreductase, EC 1.3.1.26
   H(+) + NADH(2-) + (S)-2,3-dihydrodipicolinate ⇌ (S)-2,3,4,5-tetrahydrodipicolinate(2-) + NAD(+)  (intracellular)
   Genes: CLJU_c18050 or CLJU_c34550

16. Succinyl-CoA:2,3,4,5-tetrahydropyridine-2,6-dicarboxylate N-succinyltransferase, EC 2.3.1.117
   H2O + (S)-2,3,4,5-tetrahydrodipicolinate(2-) + succinyl-CoA(5-) ⇌ CoA + L-2-succinylamino-6-oxoheptanedioate(3-)  (intracellular)
   Genes: CLJU_c34610

17. R04336, EC 3.5.99.-
   H(+) + H2O + (S)-2,3,4,5-tetrahydrodipicolinate(2-) ⇌ (S)-2-amino-6-oxopimelate  (intracellular)

18. L-aspartate-4-semialdehyde hydro-lyase [adding pyruvate and cyclizing; (2S,4S)-4-hydroxy-2,3,4,5-tetrahydrodipicolinate-forming], EC 4.3.3.-, 4.3.3.7
   pyruvate + L-aspartate 4-semialdehyde ⇌ H(+) + H2O + (4S)-4-hydroxy-2,3,4,5-tetrahydro-(2S)-dipicolinate  (intracellular)
   Genes: CLJU_c00600 or CLJU_c03840 or CLJU_c28230 or CLJU_c34560 or MetaCyc_GHMO_430_MONOMER or MetaCyc_GHMO_2822_MONOMER or MetaCyc_GHMO_3455_MONOMER

19. UDP-N-acetylmuramoyl-L-alanyl-D-glutamyl-meso-2,6-diaminoheptanedioate:D-alanyl-D-alanine ligase(ADP-forming), EC 6.3.2.10, 6.3.2.15
   H(+) + UDP-N-acetylmuramoyl-L-alanyl-D-glutamyl-6-carboxy-L-lysyl-D-alanyl-D-alanine + ADP + phosphate ⇌ UDP-N-acetylmuramoyl-L-alanyl-D-gamma-glutamyl-meso-2,6-diaminoheptanedioate(4-) + ATP + D-alanyl-D-alanine  (intracellular)
   Genes: CLJU_c10580 or MetaCyc_GHMO_1058_MONOMER

Subsystem: Lysine biosynthesis